arachidonate biosynthesis V (8-detaturase, mammals) in Undaria pinnatifida
Subsystem of 16bestgem Undaria pinnatifida, a genome-scale metabolic model of Undaria pinnatifida. It holds 4 reactions and 18 genes.

1. RXN-16094
   malonyl-CoA + linoleoyl-CoA + H+ => (11Z,14Z)-3-oxoicosadienoyl-CoA + CO2 + CoA  (cytosol)
   Genes: (UNPIN0036CG0060) or (UNPIN0726CG0070) or (UNPIN0294CG0160) or (UNPIN0427CG0090) or (UNPIN0162CG0120) or (UNPIN0469CG0130) or (UNPIN0239CG0110 and UNPIN0239CG0100) or (UNPIN0239CG0100)

2. RXN-16095
   (11Z,14Z)-3-oxoicosadienoyl-CoA + NADPH + H+ => (3R,11Z,14Z)-3-hydroxyicosadienoyl-CoA + NADP+  (cytosol)
   Genes: (UNPIN0238CG0120 and UNPIN0238CG0130) or (UNPIN0223CG0030) or (UNPIN0223CG0020) or (UNPIN0253CG0310)

3. RXN-16096
   (3R,11Z,14Z)-3-hydroxyicosadienoyl-CoA => (2E,11Z,14Z)-icosatrienoyl-CoA + H2O  (cytosol)
   Genes: (UNPIN2912CG0030) or (UNPIN0567CG0010) or (UNPIN0827CG0010)

4. RXN-16097
   (2E,11Z,14Z)-icosatrienoyl-CoA + NADPH + H+ => (11Z,14Z)-icosadienoyl-CoA + NADP+  (cytosol)
   Genes: (UNPIN0419CG0050) or (UNPIN0131CG0130)

Genes: UNPIN0036CG0060, UNPIN0726CG0070, UNPIN0294CG0160, UNPIN0427CG0090, UNPIN0162CG0120, UNPIN0469CG0130, UNPIN0239CG0110, UNPIN0239CG0100, UNPIN0238CG0120, UNPIN0238CG0130, UNPIN0223CG0030, UNPIN0223CG0020, UNPIN0253CG0310, UNPIN2912CG0030, UNPIN0567CG0010, UNPIN0827CG0010, UNPIN0419CG0050, UNPIN0131CG0130